Pathway: Phenylalanine, tyrosine and tryptophan biosynthesis - Parvicella tangerina
KEGG pathway ptan00400
Organism: Parvicella tangerina (Prokaryotes > Bacteria > Bacteroidota > Parvicella)
Derived from the reference map by orthology, which does not show that the pathway is active here.
Only part of this genome's gene assignments is listed here.
Class: Metabolism > Amino acid metabolism

[Tryptophan biosynthesis, chorismate => tryptophan (module M00023, complete in this genome)]
(1) Chorismate => Anthranilate. Chorismate + Ammonia <=> Anthranilate + Pyruvate + H2O (R00985, EC 4.1.3.27). Catalysed by anthranilate synthase component I: trpE (CRYO30217_02325); anthranilate synthase component II: pabA_1 (CRYO30217_01914), pabA_2 (CRYO30217_02326). Alternatively: Chorismate + L-Glutamine <=> Anthranilate + Pyruvate + L-Glutamate (R00986, EC 4.1.3.27). Catalysed by anthranilate synthase component I: trpE; anthranilate synthase component II: pabA_1, pabA_2.
(2) Anthranilate <=> N-(5-Phospho-D-ribosyl)anthranilate. N-(5-Phospho-D-ribosyl)anthranilate + Diphosphate <=> Anthranilate + 5-Phospho-alpha-D-ribose 1-diphosphate (R01073, EC 2.4.2.18). Catalysed by anthranilate phosphoribosyltransferase: trpD (CRYO30217_02327).
(3) N-(5-Phospho-D-ribosyl)anthranilate <=> 1-(2-Carboxyphenylamino)-1-deoxy-D-ribulose 5-phosphate (R03509, EC 5.3.1.24). Catalysed by phosphoribosylanthranilate isomerase: trpF (CRYO30217_02329).
(4) 1-(2-Carboxyphenylamino)-1-deoxy-D-ribulose 5-phosphate <=> Indoleglycerol phosphate. 1-(2-Carboxyphenylamino)-1-deoxy-D-ribulose 5-phosphate <=> Indoleglycerol phosphate + CO2 + H2O (R03508, EC 4.1.1.48). Catalysed by indole-3-glycerol phosphate synthase: trpC (CRYO30217_02328).
(5) Indoleglycerol phosphate <=> L-Tryptophan. L-Serine + Indoleglycerol phosphate <=> L-Tryptophan + D-Glyceraldehyde 3-phosphate + H2O (R02722, EC 4.2.1.20). Catalysed by tryptophan synthase alpha chain: trpA (CRYO30217_02331); tryptophan synthase beta chain: trpB (CRYO30217_02330).

[Shikimate pathway, phosphoenolpyruvate + erythrose-4P => chorismate (module M00022, partly present)]
(1) Phosphoenolpyruvate + D-Erythrose 4-phosphate => 2-Dehydro-3-deoxy-D-arabino-heptonate 7-phosphate. Phosphoenolpyruvate + D-Erythrose 4-phosphate + H2O <=> 2-Dehydro-3-deoxy-D-arabino-heptonate 7-phosphate + Orthophosphate (R01826, EC 2.5.1.54). Catalysed by 3-deoxy-7-phosphoheptulonate synthase: aroF (CRYO30217_02332).
(2) 2-Dehydro-3-deoxy-D-arabino-heptonate 7-phosphate => 3-Dehydroquinate. 2-Dehydro-3-deoxy-D-arabino-heptonate 7-phosphate <=> 3-Dehydroquinate + Orthophosphate (R03083, EC 4.2.3.4). Catalysed by 3-dehydroquinate synthase: aroB (CRYO30217_00219).
(3) 3-Dehydroquinate <=> 3-Dehydroshikimate. 3-Dehydroquinate <=> 3-Dehydroshikimate + H2O (R03084, EC 4.2.1.10). Catalysed by 3-dehydroquinate dehydratase II: aroQ (CRYO30217_01072).
(4) 3-Dehydroshikimate <=> Shikimate. Reaction R02413.
(5) Shikimate => Shikimate 3-phosphate. Reaction R02412.
(6) Shikimate 3-phosphate <=> 5-O-(1-Carboxyvinyl)-3-phosphoshikimate. Phosphoenolpyruvate + Shikimate 3-phosphate <=> Orthophosphate + 5-O-(1-Carboxyvinyl)-3-phosphoshikimate (R03460, EC 2.5.1.19). Catalysed by 3-phosphoshikimate 1-carboxyvinyltransferase: aroA (CRYO30217_01092).
(7) 5-O-(1-Carboxyvinyl)-3-phosphoshikimate => Chorismate. 5-O-(1-Carboxyvinyl)-3-phosphoshikimate <=> Chorismate + Orthophosphate (R01714, EC 4.2.3.5). Catalysed by chorismate synthase: aroC (CRYO30217_00625).

[Further reactions]
* Chorismate <=> Prephenate (R01715, EC 5.4.99.5). Catalysed by chorismate mutase: kdsA_2 (CRYO30217_03401).
* Phenylpyruvate <=> L-Phenylalanine. L-Phenylalanine + 2-Oxoglutarate <=> Phenylpyruvate + L-Glutamate (R00694, EC 2.6.1.1, 2.6.1.9). Catalysed by aspartate aminotransferase: aspC (CRYO30217_01672), CRYO30217_02512; histidinol-phosphate aminotransferase: hisC (CRYO30217_01600).
* 3-(4-Hydroxyphenyl)pyruvate <=> L-Tyrosine. L-Tyrosine + 2-Oxoglutarate <=> 3-(4-Hydroxyphenyl)pyruvate + L-Glutamate (R00734, EC 2.6.1.1, 2.6.1.9). Catalysed by aspartate aminotransferase: aspC, CRYO30217_02512; histidinol-phosphate aminotransferase: hisC.
* Indoleglycerol phosphate <=> Indole. Indoleglycerol phosphate <=> Indole + D-Glyceraldehyde 3-phosphate (R02340, EC 4.2.1.20). Catalysed by tryptophan synthase alpha chain: trpA; tryptophan synthase beta chain: trpB.
* Indole => L-Tryptophan. L-Serine + Indole <=> L-Tryptophan + H2O (R00674, EC 4.2.1.20). Catalysed by tryptophan synthase alpha chain: trpA; tryptophan synthase beta chain: trpB.
* L-Phenylalanine => L-Tyrosine. Tetrahydrobiopterin + L-Phenylalanine + Oxygen <=> Dihydrobiopterin + L-Tyrosine + H2O (R01795, EC 1.14.16.1). Catalysed by phenylalanine-4-hydroxylase: phhA (CRYO30217_01617).

[Modules complete in this genome]
* Tryptophan biosynthesis, chorismate => tryptophan (M00023)
